One subsystem of EMBL GEMs Pseudonocardia spinosispora DSM 44797, a genome-scale metabolic model of Pseudonocardia spinosispora DSM 44797: 6 reactions and 7 genes.
The model file names no subsystems; reactions are grouped by the subsystem or pathway that their identifiers have in BiGG, VMH, KEGG or MetaCyc, so a group may be only a fragment of its pathway.

1. Fatty acid  CoA ligase  hexadecanoate, EC 6.2.1.3
   ATP + CoA + Hexadecanoate (n-C16:0) → AMP + Palmitoyl-CoA (n-C16:0CoA) + Diphosphate  (cytosol)
   Genes: WP_028932966.1 or WP_028934318.1 or WP_028934662.1 or WP_028936574.1 or WP_028938066.1 or WP_037078068.1 or WP_051343410.1

2. Fatty acid  CoA ligase  hexadecenoate
   ATP + CoA + Hexadecenoate (n-C16:1) → AMP + Hexadecenoyl-CoA (n-C16:1CoA) + Diphosphate  (cytosol)
   Genes: WP_028934318.1 or WP_028936574.1 or WP_028938066.1

3. Fatty acid  CoA ligase  octadecanoate, EC 6.2.1.3
   ATP + CoA + Octadecanoate (n-C18:0) → AMP + Diphosphate + Stearoyl-CoA (n-C18:0CoA)  (cytosol)
   Genes: WP_028936574.1

4. Fatty acid  CoA ligase  octadecenoate
   ATP + CoA + Octadecenoate (n-C18:1) → AMP + Octadecenoyl-CoA (n-C18:1CoA) + Diphosphate  (cytosol)
   Genes: WP_028934318.1 or WP_028936574.1 or WP_028938066.1

5. Fatty-acid--CoA ligase
   ATP + CoA + Arachidic acid → AMP + Diphosphate + Arachidyl coenzyme A  (cytosol)
   Genes: WP_028936574.1

6. Fatty-acid--CoA ligase (octanoate), EC 6.2.1.3
   ATP + CoA + Octanoate (n-C8:0) → AMP + Octanoyl-CoA (n-C8:0CoA) + Diphosphate  (cytosol)
   Genes: WP_028934662.1 or WP_028936574.1

Genes: WP_028932966.1, WP_028934318.1, WP_028934662.1, WP_028936574.1, WP_028938066.1, WP_037078068.1, WP_051343410.1

Subsystem: Fatty acid activation